Regulon: Vang06g00830 targets
Species: Vigna angularis
Database: PlantRegMap
Method: promoter scan with the factor's binding motif, no further support

Genes with the motif in their promoter (1566):
Vang0002ss00270, Vang0002ss00440, Vang0002ss00630, Vang0002ss00690, Vang0002ss00740, Vang0002ss00890, Vang0002ss00920, Vang0002ss01300, Vang0002ss01370, Vang0002ss01460, Vang0002ss01480, Vang0002ss01620, Vang0002ss01680, Vang0002ss01820, Vang0002ss02010, Vang0002ss02030, Vang0002ss02210, Vang0004ss00260, Vang0004ss00300, Vang0004ss00860, Vang0004ss00920, Vang0004ss00970, Vang0004ss01060, Vang0005s00640, Vang0005s00750,
Vang0005s00780, Vang0005s00930, Vang0005s01100, Vang0005s01390, Vang0005s01790, Vang0010ss00400, Vang0010ss00420, Vang0010ss00680, Vang0010ss00940, Vang0010ss00980, Vang0010ss01270, Vang0010ss01320, Vang0010ss01440, Vang0010ss01520, Vang0010ss01930, Vang0010ss02020, Vang0010ss02030, Vang0010ss02360, Vang0010ss02800, Vang0010ss02900, Vang0010ss03020, Vang0010ss03160, Vang0010ss03250, Vang0011ss00070, Vang0011ss00140,
Vang0013ss00330, Vang0013ss00570, Vang0013ss00590, Vang0013ss00900, Vang0016ss00070, Vang0017s00130, Vang0017s00180, Vang0017s00310, Vang0017s00410, Vang0017s00500, Vang0017s00540, Vang0017s00620, Vang0017s00950, Vang0017s01150, Vang0021ss00160, Vang0021ss00170, Vang0021ss00200, Vang0021ss00650, Vang0021ss00740, Vang0021ss00760, Vang0021ss00810, Vang0021ss00950, Vang0021ss01000, Vang0021ss01040, Vang0021ss01480,
Vang0021ss01580, Vang0021ss01660, Vang0021ss01730, Vang0021ss01820, Vang0021ss01920, Vang0021ss02100, Vang0021ss02540, Vang0021ss02760, Vang0022ss00090, Vang0022ss00450, Vang0022ss00750, Vang0022ss01220, Vang0022ss01440, Vang0022ss01750, Vang0022ss01830, Vang0022ss01840, Vang0022ss01950, Vang0022ss02010, Vang0022ss02020, Vang0022ss02050, Vang0022ss02090, Vang0022ss02520, Vang0022ss02640, Vang0022ss02720, Vang0022ss02870,
Vang0022ss02960, Vang0022ss03030, Vang0022ss03720, Vang0022ss03910, Vang0022ss03940, Vang0022ss04510, Vang0022ss04660, Vang0022ss04820, Vang0026ss00100, Vang0026ss00150, Vang0026ss00290, Vang0027ss00080, Vang0027ss00180, Vang0027ss00420, Vang0027ss00590, Vang0027ss00650, Vang0029ss00060, Vang0029ss00080, Vang0029ss00240, Vang0029ss00580, Vang0029ss00630, Vang0032ss00040, Vang0032ss00150, Vang0032ss00770, Vang0032ss00780,
Vang0032ss00800, Vang0032ss00820, Vang0032ss01160, Vang0032ss01400, Vang0032ss01520, Vang0032ss01570, Vang0032ss01710, Vang0033ss00110, Vang0033ss00570, Vang0033ss00630, Vang0033ss00640, Vang0033ss00740, Vang0033ss01480, Vang0033ss01520, Vang0033ss01790, Vang0038s00080, Vang0038s00150, Vang0038s00270, Vang0039ss00100, Vang0039ss00110, Vang0039ss00150, Vang0039ss00180, Vang0039ss00360, Vang0039ss00540, Vang0039ss00670,
Vang0039ss01110, Vang0039ss01140, Vang0039ss01180, Vang0039ss01370, Vang0039ss01500, Vang0039ss01510, Vang0039ss01610, Vang0039ss01850, Vang0041s00020, Vang0041s00130, Vang0041s00160, Vang0041s00340, Vang0041s00370, Vang0041s00410, Vang0041ss00280, Vang0041ss00440, Vang0041ss00500, Vang0045ss00050, Vang0045ss00180, Vang0045ss00510, Vang0045ss00790, Vang0045ss01050, Vang0045ss01140, Vang0045ss01360, Vang0045ss01400,
Vang0045ss01510, Vang0045ss01540, Vang0045ss01610, Vang0045ss01740, Vang0052ss00140, Vang0052ss00340, Vang0052ss00370, Vang0053ss00090, Vang0053ss00300, Vang0057s00100, Vang0057s00130, Vang0057s00220, Vang0057s00520, Vang0057s00530, Vang0057s00610, Vang0057ss00040, Vang0057ss00080, Vang0057ss00170, Vang0057ss00250, Vang0057ss00260, Vang0057ss00330, Vang0057ss00410, Vang0057ss00940, Vang0057ss00960, Vang0057ss01120,
Vang0057ss01190, Vang0057ss01220, Vang0057ss01430, Vang0057ss01450, Vang0057ss01500, Vang0058ss00030, Vang0058ss00070, Vang0058ss00220, Vang0058ss00240, Vang0058ss00600, Vang0058ss00780, Vang0058ss00830, Vang0062ss00260, Vang0062ss00290, Vang0062ss00670, Vang0062ss00700, Vang0062ss00750, Vang0063ss00220, Vang0063ss00330, Vang0063ss00390, Vang0063ss00520, Vang0063ss00530, Vang0063ss00560, Vang0063ss00620, Vang0063ss00650,
Vang0063ss00870, Vang0063ss01070, Vang0063ss01090, Vang0064ss00360, Vang0064ss00510, Vang0064ss00710, Vang0064ss00790, Vang0064ss00810, Vang0065s00020, Vang0065s00570, Vang0065ss00170, Vang0069ss00110, Vang0069ss00570, Vang0069ss00620, Vang0069ss00750, Vang0069ss00790, Vang0069ss00930, Vang0069ss00940, Vang0069ss01610, Vang0069ss01870, Vang0069ss01900, Vang0070s00040, Vang0070s00060, Vang0070s00180, Vang0070s00220,
Vang0070s00410, Vang0070s00510, Vang0070s00630, Vang0071ss00250, Vang0071ss00510, Vang0071ss00540, Vang0071ss00980, Vang0071ss01030, Vang0071ss01110, Vang0076s00040, Vang0076s00250, Vang0076s00320, Vang0076s00560, Vang0082s00090, Vang0082s00100, Vang0082s00410, Vang0084s00260, Vang0087s00030, Vang0087s00190, Vang0087s00330, Vang0090s00070, Vang0103s00200, Vang0103s00270, Vang0103s00350, Vang0109s00050,
Vang0109s00380, Vang0109s00470, Vang0110s00070, Vang0110s00330, Vang0110s00450, Vang0112s00260, Vang0112s00350, Vang0112s00440, Vang0114s00060, Vang0114s00200, Vang0114s00460, Vang0121s00580, Vang0121s00600, Vang0121s00720, Vang0126s00020, Vang0134s00060, Vang0134s00100, Vang0134s00390, Vang0134s00430, Vang0134s00570, Vang0134s00600, Vang0134s00630, Vang0134s00660, Vang0137s00280, Vang0145s00180,
Vang0145s00210, Vang0145s00220, Vang0145s00260, Vang0145s00480, Vang0148s00250, Vang0148s00270, Vang0149s00160, Vang0149s00230, Vang0149s00260, Vang0149s00330, Vang0155s00130, Vang0155s00290, Vang0156s00310, Vang0156s00350, Vang0156s00490, Vang0156s00590, Vang0159s00090, Vang0159s00290, Vang0162s00090, Vang0162s00150, Vang0162s00170, Vang0164s00160, Vang0164s00310, Vang0171s00050, Vang0171s00060,
Vang0171s00170, Vang0172s00090, Vang0172s00250, Vang0173s00080, Vang0174s00330, Vang0174s00410, Vang0174s00440, Vang0176s00130, Vang0176s00370, Vang0179s00130, Vang0182s00010, Vang0182s00240, Vang0184s00150, Vang0184s00220, Vang0184s00270, Vang0189s00130, Vang0189s00180, Vang0189s00190, Vang0189s00240, Vang0189s00260, Vang0190s00060, Vang0190s00080, Vang0190s00110, Vang0191s00070, Vang0191s00230,
Vang0196s00060, Vang0196s00200, Vang0197s00080, Vang0197s00130, Vang0197s00140, Vang0198s00220, Vang01g00010, Vang01g00080, Vang01g00300, Vang01g00410, Vang01g00860, Vang01g01040, Vang01g01310, Vang01g01490, Vang01g01660, Vang01g01840, Vang01g02330, Vang01g03060, Vang01g03090, Vang01g03220, Vang01g03270, Vang01g03440, Vang01g03660, Vang01g03850, Vang01g03940,
Vang01g04200, Vang01g04380, Vang01g04470, Vang01g04850, Vang01g04980, Vang01g05020, Vang01g05080, Vang01g05370, Vang01g05500, Vang01g05690, Vang01g05770, Vang01g05840, Vang01g05960, Vang01g06020, Vang01g06220, Vang01g06510, Vang01g06550, Vang01g06650, Vang01g06710, Vang01g06840, Vang01g06930, Vang01g07450, Vang01g07470, Vang01g07540, Vang01g07580,
Vang01g07690, Vang01g07950, Vang01g08050, Vang01g08060, Vang01g08160, Vang01g08190, Vang01g08310, Vang01g08400, Vang01g08560, Vang01g08650, Vang01g08710, Vang01g09200, Vang01g09270, Vang01g09280, Vang01g09850, Vang01g10150, Vang01g10360, Vang01g10480, Vang01g10500, Vang01g10710, Vang01g10720, Vang01g11110, Vang01g11170, Vang01g11290, Vang01g11470,
Vang01g11540, Vang01g11560, Vang01g11580, Vang01g11820, Vang01g12300, Vang01g12330, Vang01g12390, Vang01g12480, Vang01g12630, Vang01g12670, Vang01g12790, Vang01g12890, Vang01g13020, Vang01g13100, Vang01g13110, Vang01g13170, Vang01g13370, Vang01g13420, Vang01g13460, Vang01g13490, Vang01g13640, Vang01g13810, Vang01g13820, Vang01g14080, Vang01g14320,
Vang01g14370, Vang01g14630, Vang01g14650, Vang01g14810, Vang01g15030, Vang01g15060, Vang01g15160, Vang01g15210, Vang01g15250, Vang01g15310, Vang01g15360, Vang01g15900, Vang01g15930, Vang01g16000, Vang01g16200, Vang01g16370, Vang01g16430, Vang01g16460, Vang01g16650, Vang01g16680, Vang01g16750, Vang01g16980, Vang01g17410, Vang01g17500, Vang01g17610,
Vang01g17680, Vang01g18050, Vang01g18290, Vang01g18380, Vang01g18530, Vang01g18680, Vang01g18690, Vang01g18780, Vang01g18850, Vang01g18870, Vang01g18900, Vang01g18990, Vang01g19390, Vang0200s00060, Vang0200s00180, Vang0203s00100, Vang0203s00210, Vang0203s00300, Vang0204s00150, Vang0205s00160, Vang0206s00170, Vang0214s00140, Vang0214s00160, Vang0216s00220, Vang0216s00230,
Vang0216s00260, Vang0216s00290, Vang0216s00460, Vang0221s00190, Vang0221s00230, Vang0228s00050, Vang0228s00270, Vang0229s00040, Vang0229s00050, Vang0229s00320, Vang0229s00380, Vang0236s00080, Vang0236s00150, Vang0236s00170, Vang0236s00180, Vang0236s00200, Vang0236s00210, Vang0236s00410, Vang0250s00160, Vang0250s00200, Vang0254s00170, Vang0254s00240, Vang0255s00080, Vang0256s00120, Vang0256s00180,
Vang0259s00050, Vang0259s00110, Vang0259s00150, Vang0260s00200, Vang0260s00280, Vang0262s00110, Vang0263s00060, Vang0268s00270, Vang0268s00390, Vang0272s00020, Vang0276s00090, Vang0276s00230, Vang0276s00280, Vang0279s00070, Vang0286s00020, Vang0291s00130, Vang0295s00030, Vang0295s00230, Vang02g00110, Vang02g00690, Vang02g00780, Vang02g01210, Vang02g01440, Vang02g01890, Vang02g02420,
Vang02g02630, Vang02g02850, Vang02g02940, Vang02g03380, Vang02g03490, Vang02g03620, Vang02g03820, Vang02g03830, Vang02g03890, Vang02g04180, Vang02g04310, Vang02g04330, Vang02g04500, Vang02g04850, Vang02g04940, Vang02g05280, Vang02g05700, Vang02g05770, Vang02g05830, Vang02g06020, Vang02g06420, Vang02g06580, Vang02g06640, Vang02g06760, Vang02g07150,
Vang02g07570, Vang02g07730, Vang02g07820, Vang02g07840, Vang02g08100, Vang02g08120, Vang02g08350, Vang02g08730, Vang02g08740, Vang02g09040, Vang02g09140, Vang02g09360, Vang02g09390, Vang02g09540, Vang02g09600, Vang02g09800, Vang02g09940, Vang02g10050, Vang02g10100, Vang02g10270, Vang02g10290, Vang02g10340, Vang02g10480, Vang02g10670, Vang02g11090,
Vang02g11210, Vang02g11230, Vang02g11360, Vang02g11450, Vang02g11610, Vang02g11980, Vang02g12030, Vang02g12300, Vang02g12580, Vang02g12590, Vang02g12960, Vang02g13700, Vang02g13810, Vang02g13870, Vang02g14640, Vang02g14720, Vang02g14740, Vang02g14760, Vang02g15240, Vang02g15280, Vang02g15420, Vang02g15530, Vang02g15650, Vang02g15690, Vang02g15700,
Vang02g15800, Vang0300s00210, Vang0304s00160, Vang0304s00210, Vang0304s00230, Vang0304s00250, Vang0306s00060, Vang0308s00010, Vang0308s00100, Vang0308s00190, Vang0308s00270, Vang0309s00190, Vang0312s00050, Vang0312s00070, Vang0312s00080, Vang0313s00160, Vang0318s00050, Vang0319s00150, Vang0322s00060, Vang0326s00040, Vang0330s00050, Vang0330s00080, Vang0332s00040, Vang0333s00060, Vang0335s00090,
Vang0335s00120, Vang0337s00090, Vang0340s00120, Vang0340s00130, Vang0345s00050, Vang0345s00220, Vang0346s00080, Vang0346s00160, Vang0346s00170, Vang0349s00150, Vang0351s00170, Vang0352s00100, Vang0361s00100, Vang0364s00200, Vang0370s00030, Vang0372s00070, Vang0372s00100, Vang0374s00020, Vang0374s00120, Vang0374s00150, Vang0376s00010, Vang0376s00130, Vang0380s00030, Vang0387s00020, Vang0387s00090,
Vang0387s00130, Vang0387s00230, Vang0387s00340, Vang0387s00360, Vang0393s00100, Vang0393s00120, Vang0394s00050, Vang03g00250, Vang03g00350, Vang03g00430, Vang03g00440, Vang03g00540, Vang03g00630, Vang03g01020, Vang03g01080, Vang03g01310, Vang03g01570, Vang03g02170, Vang03g02360, Vang03g02400, Vang03g02430, Vang03g02440, Vang03g02680, Vang03g02750, Vang03g03160,
Vang03g03190, Vang03g03480, Vang03g03490, Vang03g04050, Vang03g04450, Vang03g04460, Vang03g05230, Vang03g06010, Vang03g06130, Vang03g06180, Vang03g06270, Vang03g06350, Vang03g06360, Vang03g06430, Vang03g06590, Vang03g06770, Vang03g06930, Vang03g07050, Vang03g07620, Vang03g07730, Vang03g07920, Vang03g07980, Vang03g08070, Vang03g08130, Vang03g08180,
Vang03g08190, Vang03g08430, Vang03g08660, Vang03g08780, Vang03g08830, Vang03g08850, Vang03g09010, Vang03g09160, Vang03g09660, Vang03g09670, Vang03g09680, Vang03g09690, Vang03g09700, Vang03g09730, Vang03g09770, Vang03g09870, Vang03g10010, Vang03g10220, Vang03g10370, Vang03g10500, Vang03g10760, Vang03g11170, Vang03g11260, Vang03g11500, Vang03g11690,
Vang03g11970, Vang03g12000, Vang03g12020, Vang03g12080, Vang03g12210, Vang03g12690, Vang03g12760, Vang03g12830, Vang03g13320, Vang03g13330, Vang03g13340, Vang03g13500, Vang03g14130, Vang03g14430, Vang03g14650, Vang03g14990, Vang03g15020, Vang03g15060, Vang03g15700, Vang03g15770, Vang03g15810, Vang03g15850, Vang03g16200, Vang03g16460, Vang03g16660,
Vang03g17070, Vang03g17400, Vang03g17470, Vang03g17480, Vang03g17590, Vang03g17830, Vang03g17950, Vang0402s00040, Vang0402s00130, Vang0404s00110, Vang0407s00180, Vang0408s00120, Vang0411s00070, Vang0412s00010, Vang0419s00020, Vang0439s00060, Vang0441s00020, Vang0441s00070, Vang0444s00100, Vang0449s00050, Vang0450s00030, Vang0453s00170, Vang0459s00050, Vang0460s00060, Vang0461s00050,
Vang0461s00090, Vang0470s00010, Vang0471s00090, Vang0472s00070, Vang0488s00040, Vang0489s00050, Vang0489s00060, Vang0496s00030, Vang0496s00070, Vang04g00150, Vang04g00270, Vang04g00320, Vang04g00690, Vang04g00780, Vang04g00790, Vang04g01280, Vang04g01290, Vang04g01890, Vang04g02110, Vang04g02250, Vang04g02640, Vang04g02650, Vang04g02660, Vang04g02670, Vang04g03370,
Vang04g03460, Vang04g03620, Vang04g03700, Vang04g04200, Vang04g04460, Vang04g04700, Vang04g04740, Vang04g04770, Vang04g05000, Vang04g05120, Vang04g05190, Vang04g05390, Vang04g05720, Vang04g05950, Vang04g06310, Vang04g07400, Vang04g07860, Vang04g08020, Vang04g08120, Vang04g08180, Vang04g08190, Vang04g08230, Vang04g08420, Vang04g08610, Vang04g08690,
Vang04g08800, Vang04g09240, Vang04g09250, Vang04g09270, Vang04g09420, Vang04g09460, Vang04g09550, Vang04g09600, Vang04g09700, Vang04g09800, Vang04g09870, Vang04g10020, Vang04g10180, Vang04g10260, Vang04g10300, Vang04g10380, Vang04g10450, Vang04g10500, Vang04g10830, Vang04g11040, Vang04g11120, Vang04g11340, Vang04g11520, Vang04g11550, Vang04g11600,
Vang04g12270, Vang04g12920, Vang04g12930, Vang04g12950, Vang04g12960, Vang04g13040, Vang04g13070, Vang04g13190, Vang04g13200, Vang04g13330, Vang04g13430, Vang04g14500, Vang04g14560, Vang04g14570, Vang04g14710, Vang04g14980, Vang04g15360, Vang04g15540, Vang04g15590, Vang04g15600, Vang04g15730, Vang04g16150, Vang04g16270, Vang04g16290, Vang04g16620,
Vang04g16630, Vang04g16730, Vang04g16860, Vang04g17240, Vang04g17330, Vang04g17370, Vang0502s00010, Vang0502s00040, Vang0505s00110, Vang0508s00020, Vang0510s00040, Vang0533s00020, Vang0533s00060, Vang0533s00070, Vang0537s00080, Vang0538s00080, Vang0543s00020, Vang0543s00040, Vang0543s00090, Vang0544s00050, Vang0545s00020, Vang0568s00030, Vang0568s00040, Vang0569s00040, Vang0571s00060,
Vang0577s00030, Vang0578s00060, Vang0578s00080, Vang0578s00130, Vang0581s00040, Vang0588s00010, Vang0595s00030, Vang0595s00040, Vang05g00180, Vang05g00310, Vang05g00360, Vang05g00950, Vang05g00970, Vang05g01270, Vang05g01430, Vang05g01610, Vang05g01730, Vang05g01810, Vang05g01840, Vang05g01920, Vang05g02100, Vang05g02160, Vang05g02220, Vang05g02630, Vang05g02650,
Vang05g02760, Vang05g03140, Vang05g03160, Vang05g03360, Vang05g03510, Vang05g03760, Vang05g03800, Vang05g03850, Vang05g04010, Vang05g04100, Vang05g04440, Vang05g04590, Vang05g04630, Vang05g04750, Vang05g05170, Vang05g05570, Vang05g05820, Vang05g06010, Vang05g06040, Vang05g06100, Vang05g06350, Vang05g06440, Vang05g06650, Vang05g06690, Vang05g06710,
Vang05g06980, Vang05g07070, Vang05g07270, Vang05g07420, Vang05g07430, Vang05g07460, Vang05g08140, Vang05g08160, Vang05g08240, Vang05g08870, Vang05g09260, Vang05g09410, Vang05g09530, Vang05g09740, Vang05g09750, Vang05g10110, Vang05g10390, Vang05g10420, Vang05g10440, Vang05g10460, Vang05g10480, Vang05g10630, Vang0607s00020, Vang0607s00100, Vang0610s00010,
Vang0610s00030, Vang0614s00010, Vang0617s00010, Vang0617s00020, Vang0618s00020, Vang0618s00050, Vang0620s00010, Vang0623s00150, Vang0627s00070, Vang0640s00020, Vang0647s00050, Vang0654s00020, Vang0654s00070, Vang0654s00090, Vang0654s00120, Vang0661s00010, Vang0661s00030, Vang0669s00030, Vang0674s00020, Vang0690s00010, Vang0697s00010, Vang0697s00070, Vang06g00740, Vang06g00880, Vang06g00910,
Vang06g01070, Vang06g01220, Vang06g01240, Vang06g01310, Vang06g01370, Vang06g01460, Vang06g01540, Vang06g01550, Vang06g01900, Vang06g01940, Vang06g02800, Vang06g02940, Vang06g03200, Vang06g03270, Vang06g03320, Vang06g03360, Vang06g03530, Vang06g03600, Vang06g03860, Vang06g03960, Vang06g04090, Vang06g04270, Vang06g04320, Vang06g04560, Vang06g04570,
Vang06g05660, Vang06g05730, Vang06g05750, Vang06g05950, Vang06g06090, Vang06g06230, Vang06g06510, Vang06g06540, Vang06g06630, Vang06g06850, Vang06g07100, Vang06g07640, Vang06g07890, Vang06g08130, Vang06g08370, Vang06g08430, Vang06g08480, Vang06g08580, Vang06g08760, Vang06g08770, Vang06g08840, Vang06g08990, Vang06g09050, Vang06g09440, Vang06g09460,
Vang06g09500, Vang06g09850, Vang06g09910, Vang06g10110, Vang06g10390, Vang06g10610, Vang06g10820, Vang06g10860, Vang06g11030, Vang06g11060, Vang06g11290, Vang06g11730, Vang06g12060, Vang06g12100, Vang06g12110, Vang06g12400, Vang06g12790, Vang06g12800, Vang06g13010, Vang06g13080, Vang06g13260, Vang06g13550, Vang06g13570, Vang06g13780, Vang06g13820,
Vang06g14360, Vang06g14370, Vang06g14400, Vang06g14510, Vang06g14630, Vang06g14680, Vang06g14690, Vang06g14950, Vang06g15390, Vang06g15430, Vang06g15540, Vang06g15670, Vang06g15730, Vang06g15770, Vang06g15950, Vang06g15990, Vang06g16260, Vang06g16440, Vang06g16610, Vang06g16660, Vang06g16820, Vang06g17100, Vang06g17180, Vang06g17270, Vang06g17330,
Vang06g17370, Vang06g17410, Vang06g17440, Vang06g18090, Vang06g18180, Vang06g18250, Vang06g18260, Vang06g18510, Vang06g18580, Vang06g18650, Vang06g18720, Vang06g18910, Vang06g19210, Vang06g19220, Vang06g19380, Vang06g19400, Vang06g19480, Vang06g19630, Vang06g19670, Vang06g19700, Vang06g19940, Vang06g20050, Vang06g20110, Vang06g20140, Vang06g20280,
Vang06g20370, Vang06g20980, Vang06g21130, Vang06g21470, Vang06g21620, Vang06g21640, Vang06g21770, Vang06g21960, Vang06g21970, Vang06g22020, Vang06g22110, Vang06g22150, Vang06g22350, Vang06g22420, Vang06g22630, Vang06g22660, Vang06g22690, Vang06g22810, Vang06g22880, Vang06g23080, Vang06g23310, Vang06g23340, Vang06g23550, Vang06g23740, Vang06g23960,
Vang06g24180, Vang06g24450, Vang06g24740, Vang06g24840, Vang06g24900, Vang06g25070, Vang06g25150, Vang06g25160, Vang06g25450, Vang06g25520, Vang06g25580, Vang06g25720, Vang06g25920, Vang0702s00030, Vang0703s00030, Vang0703s00040, Vang0726s00030, Vang0730s00010, Vang0731s00040, Vang0733s00030, Vang0733s00080, Vang0736s00010, Vang0746s00040, Vang0746s00050, Vang0751s00040,
Vang0752s00050, Vang0758s00030, Vang0761s00010, Vang0763s00030, Vang0767s00040, Vang0775s00010, Vang0776s00040, Vang0784s00040, Vang0788s00070, Vang0796s00010, Vang07g00140, Vang07g00200, Vang07g00320, Vang07g00360, Vang07g00540, Vang07g00950, Vang07g01020, Vang07g01260, Vang07g01410, Vang07g01450, Vang07g01550, Vang07g01610, Vang07g01950, Vang07g02070, Vang07g02100,
Vang07g02180, Vang07g02210, Vang07g02310, Vang07g02320, Vang07g02770, Vang07g02900, Vang07g03050, Vang07g03200, Vang07g03300, Vang07g03440, Vang07g03510, Vang07g03560, Vang07g03590, Vang07g03670, Vang07g04010, Vang07g04370, Vang07g04460, Vang07g04480, Vang07g04670, Vang07g04720, Vang07g05180, Vang07g05620, Vang07g05640, Vang07g05700, Vang07g05760,
Vang07g05920, Vang07g06090, Vang07g06250, Vang07g06290, Vang07g06830, Vang07g06890, Vang07g07010, Vang07g07030, Vang07g07440, Vang07g07740, Vang07g07780, Vang07g07870, Vang07g08130, Vang07g08350, Vang07g08390, Vang07g08490, Vang07g08560, Vang0800s00020, Vang0804s00020, Vang0818s00040, Vang0841s00010, Vang0845s00030, Vang0847s00020, Vang0857s00050, Vang0888s00020,
Vang0892s00010, Vang0894s00010, Vang0895s00010, Vang08g00130, Vang08g00190, Vang08g00810, Vang08g01000, Vang08g01120, Vang08g01240, Vang08g01360, Vang08g01390, Vang08g01540, Vang08g01650, Vang08g01760, Vang08g02010, Vang08g02020, Vang08g02140, Vang08g02190, Vang08g02230, Vang08g02380, Vang08g02430, Vang08g02460, Vang08g02500, Vang08g03000, Vang08g03240,
Vang08g03360, Vang08g03650, Vang08g04200, Vang08g04340, Vang08g04350, Vang08g04580, Vang08g04800, Vang08g04840, Vang08g05000, Vang08g05050, Vang08g05190, Vang08g05330, Vang08g05520, Vang08g05750, Vang08g05830, Vang08g05850, Vang08g06020, Vang08g06400, Vang08g06440, Vang08g06610, Vang0932s00010, Vang0934s00030, Vang0934s00050, Vang0949s00030, Vang0949s00040,
Vang0961s00020, Vang0968s00020, Vang0972s00020, Vang0978s00010, Vang0987s00040, Vang0990s00050, Vang0994s00040, Vang0999s00010, Vang09g00040, Vang09g00380, Vang09g00660, Vang09g00820, Vang09g01140, Vang09g01180, Vang09g01210, Vang09g01470, Vang09g01630, Vang09g01900, Vang09g02010, Vang09g02480, Vang09g03000, Vang09g03060, Vang09g03250, Vang09g03450, Vang09g03580,
Vang09g03770, Vang09g04150, Vang09g04250, Vang09g04720, Vang09g04790, Vang09g04920, Vang09g05100, Vang09g05130, Vang09g05320, Vang09g05330, Vang09g05360, Vang09g05610, Vang09g05890, Vang09g06110, Vang09g06530, Vang09g06620, Vang09g06630, Vang09g06990, Vang09g07000, Vang09g07130, Vang09g07490, Vang09g07650, Vang09g08080, Vang09g08410, Vang09g08660,
Vang09g08670, Vang09g08720, Vang09g08760, Vang09g08780, Vang09g08810, Vang09g08920, Vang09g09040, Vang09g09100, Vang09g09160, Vang1002s00020, Vang1005s00010, Vang1010s00030, Vang1012s00010, Vang1027s00010, Vang1027s00020, Vang1027s00030, Vang1028s00020, Vang1031s00030, Vang1053s00030, Vang1086s00020, Vang10g00390, Vang10g00410, Vang10g00630, Vang10g00700, Vang10g00770,
Vang10g01010, Vang10g01170, Vang10g01230, Vang10g01380, Vang10g01590, Vang10g01640, Vang10g02180, Vang10g02260, Vang10g02430, Vang10g03510, Vang10g03570, Vang10g03770, Vang10g03860, Vang10g03960, Vang10g04060, Vang10g04340, Vang10g04430, Vang10g04460, Vang10g04470, Vang10g04570, Vang10g04630, Vang10g04740, Vang10g04930, Vang10g05430, Vang10g05440,
Vang10g05530, Vang10g05620, Vang10g05760, Vang10g06080, Vang10g06430, Vang10g06730, Vang10g07220, Vang1155s00020, Vang1181s00010, Vang11g00040, Vang11g00190, Vang11g00220, Vang11g00290, Vang11g00360, Vang11g00650, Vang11g00690, Vang11g00740, Vang11g01170, Vang11g01260, Vang11g01460, Vang11g01690, Vang11g01820, Vang11g01830, Vang11g01930, Vang11g01960,
Vang11g02320, Vang11g02390, Vang11g02530, Vang11g02660, Vang11g02690, Vang11g02720, Vang11g02990, Vang11g03030, Vang11g03210, Vang11g03390, Vang11g03610, Vang11g03790, Vang11g04000, Vang11g04140, Vang11g04460, Vang11g04640, Vang11g04850, Vang11g04990, Vang11g05070, Vang11g05200, Vang11g05720, Vang11g05810, Vang11g06000, Vang11g06010, Vang11g06210,
Vang11g06230, Vang11g06290, Vang11g06300, Vang11g06760, Vang11g06800, Vang11g07040, Vang11g07290, Vang11g07300, Vang11g07320, Vang11g07450, Vang11g07580, Vang11g07650, Vang11g07810, Vang11g08060, Vang11g08140, Vang11g08270, Vang11g08380, Vang11g08440, Vang11g08580, Vang11g08800, Vang11g08860, Vang11g09010, Vang11g09350, Vang11g09650, Vang11g09800,
Vang11g09940, Vang11g10190, Vang11g10390, Vang11g11520, Vang11g11600, Vang11g11750, Vang11g11970, Vang11g12720, Vang11g13130, Vang11g13140, Vang11g13160, Vang11g13410, Vang11g13610, Vang11g13640, Vang11g13780, Vang11g13850, Vang11g13860, Vang11g13910, Vang11g13970, Vang11g14140, Vang11g14260, Vang11g14270, Vang11g14620, Vang11g14670, Vang11g14720,
Vang11g14800, Vang11g14890, Vang11g14950, Vang11g14960, Vang11g15450, Vang11g15500, Vang11g15520, Vang11g15740, Vang11g16070, Vang11g16230, Vang11g16730, Vang11g16940, Vang11g17130, Vang11g17260, Vang11g17410, Vang11g17540, Vang11g17550, Vang11g17700, Vang11g17740, Vang11g18050, Vang11g18060, Vang11g18200, Vang1233s00010, Vang1290s00010, Vang1360s00010,
Vang1384s00010, Vang1482s00010, Vang1507s00010, Vang1701s00010, Vang1879s00010, Vang1883s00010, Vang1905s00010, Vang1927s00010, Vang2017s00010, Vang2039s00010, Vang2178s00010, Vang2724s00010, Vang2871s00010, Vang2937s00010, Vang3044s00010, Vang3113s00010
